Organism: Rosistilla ulvae. Proteins placed by automatic annotation (unreviewed entries).

Member: 3-hydroxyacyl-CoA dehydrogenase (EC 1.1.1.35). Genes: fadJ (EC9_38470, A0A517M455)
  a (3S)-3-hydroxyacyl-CoA + NAD(+) = a 3-oxoacyl-CoA + NADH + H(+) [RHEA:22432]

Pathway: fatty acid beta-oxidation (lipid metabolism) in Rosistilla ulvae.
